EMBL GEMs Fictibacillus macauensis ZFHKF 1: Glycerolipid metabolism
Organism: Fictibacillus macauensis ZFHKF 1
3 reactions and 6 genes.
The model file names no subsystems; reactions are grouped by the subsystem or pathway that their identifiers have in BiGG, VMH, KEGG or MetaCyc, so a group may be only a fragment of its pathway.

- D-Glyceraldehyde + H+ + Nicotinamide adenine dinucleotide phosphate - reduced → Glycerol + Nicotinamide adenine dinucleotide phosphate in the cytosol. Alcohol dehydrogenase  glycerol  NADP (EC 1.1.1.72), encoded by WP_007202846.1.
- ATP + Dihydroxyacetone → ADP + Dihydroxyacetone phosphate + H+ in the cytosol. Dihydroxyacetone kinase (EC 2.7.1.29), encoded by WP_007200468.1 or WP_040340609.1.
- D-Glyceraldehyde + H2O + Nicotinamide adenine dinucleotide → (R)-Glycerate + 2 H+ + Nicotinamide adenine dinucleotide - reduced in the cytosol. D-Glyceraldehyde dehydrogenase (EC 1.2.1.3), encoded by WP_007200585.1 or WP_007201801.1 or WP_007202838.1.